Curtobacterium sp. Csp1
=======================

Carbohydrate-active enzymes of this genome, by CAZy family (locus or protein name [GenBank protein]).
Taxonomy ID: 2495429
Lineage: cellular organisms; Bacteria; Bacillati; Actinomycetota; Actinomycetes; Micrococcales; Microbacteriaceae; Curtobacterium; unclassified Curtobacterium
Glycoside Hydrolases (GH) in 61 proteins; GlycosylTransferases (GT) in 62 proteins; Polysaccharide Lyases (PL) in 1 proteins; Carbohydrate Esterases (CE) in 5 proteins; Carbohydrate-Binding Modules (CBM) in 7 proteins

GH1 (1): HUN58_09460 [QKS22049.1]
GH2 (3): HUN58_19940 (fragment) [QKS21836.1]; HUN58_05760 [QKS19494.1]; HUN58_09545 [QKS22055.1]
GH3 (2): HUN58_01875 [QKS18814.1]; HUN58_11845 [QKS20517.1]
GH4 (1): HUN58_16915 [QKS21394.1]
GH5 (1): HUN58_18070 [QKS21589.1]
GH6 (2): HUN58_00960 [QKS18649.1]; HUN58_17690 [QKS21524.1]
GH8 (2): HUN58_18340 (fragment) [QKS21631.1]; HUN58_07055 (fragment) [QKS19709.1]
GH10 (1): HUN58_01470 [QKS18740.1]
GH13 (7): HUN58_10090 [QKS20238.1]; HUN58_00585 (TreS) [QKS18588.1]; HUN58_06280 [QKS19581.1]; HUN58_07035 (TreY) [QKS19705.1]; HUN58_12590 [QKS20638.1]; HUN58_06275 [QKS21978.1]; HUN58_12430 [QKS22113.1]
GH15 (2): HUN58_15660 [QKS21176.1]; HUN58_10140 [QKS20248.1]
GH16 (2): HUN58_05885 [QKS19515.1]; HUN58_16175 [QKS21265.1]
GH18 (1): HUN58_18060 [QKS21587.1]
GH18+CBM5+CBM5 (1): HUN58_15425 [QKS21135.1]
GH26 (4): HUN58_16520 (fragment) [QKS21320.1]; HUN58_11940 (OpgC) (fragment) [QKS20531.1]; HUN58_16380 [QKS21301.1]; HUN58_16525 (fragment) [QKS21321.1]
GH29 (1): HUN58_05580 [QKS19463.1]
GH35 (1): HUN58_12390 [QKS20602.1]
GH36 (2): HUN58_10715 [QKS20349.1]; HUN58_12745 [QKS20663.1]
GH38 (3): HUN58_16910 [QKS21393.1]; HUN58_04800 [QKS19328.1]; HUN58_18065 [QKS21588.1]
GH39+CBM35+CBM35+CBM35 (1): HUN58_10720 [QKS22073.1]
GH42 (1): HUN58_10645 [QKS20335.1]
GH43 (1): HUN58_06535 [QKS19625.1]
GH51 (1): HUN58_12350 [QKS20596.1]
GH55 (1): HUN58_12540 [QKS20630.1]
GH65 (1): HUN58_03925 [QKS19173.1]
GH81 (1): HUN58_04045 [QKS19194.1]
GH92 (1): HUN58_03795 [QKS21934.1]
GH114 (1): HUN58_04085 [QKS19201.1]
GH127 (1): HUN58_12455 [QKS20613.1]
GH176 (1): HUN58_10270 [QKS20271.1]
GH184 (1): HUN58_15190 [QKS21093.1]
GHnc (7): HUN58_12880 [QKS20685.1]; HUN58_06425 [QKS19606.1]; HUN58_04540 [QKS19283.1]; HUN58_08270 [QKS19922.1]; HUN58_19400 [QKS21767.1]; HUN58_09775 [QKS20177.1]; HUN58_06235 [QKS21976.1]
GHnc+CBM50 (1): HUN58_10460 [QKS20305.1]
GT2 (24): HUN58_09450 [QKS20125.1]; HUN58_05870 [QKS19512.1]; HUN58_20020 [QKS21851.1]; HUN58_14230 [QKS20917.1]; HUN58_08380 [QKS19941.1]; HUN58_09910 [QKS20203.1]; HUN58_07320 [QKS19755.1]; HUN58_15420 [QKS21134.1]; HUN58_09920 [QKS20205.1]; HUN58_16955 [QKS21400.1]; HUN58_16375 [QKS21300.1]; HUN58_10265 [QKS20270.1]; HUN58_10930 [QKS20388.1]; HUN58_05900 [QKS19518.1]; HUN58_07045 [QKS19707.1]; HUN58_05875 [QKS19513.1]; HUN58_14275 [QKS20924.1]; HUN58_09445 (fragment) [QKS20124.1]; HUN58_14255 [QKS20920.1]; HUN58_02445 [QKS18916.1]; HUN58_04035 [QKS21938.1]; HUN58_08535 [QKS22033.1]; HUN58_07070 [QKS22002.1]; HUN58_08280 [QKS22025.1]
GT2+GTnc (1): HUN58_14250 [QKS20919.1]
GT4 (17): HUN58_15210 [QKS21097.1]; HUN58_09515 (fragment) [QKS20133.1]; HUN58_14140 [QKS20902.1]; HUN58_09100 (fragment) [QKS20062.1]; HUN58_15950 [QKS21231.1]; HUN58_01425 [QKS18732.1]; HUN58_00510 (GlgA) [QKS18574.1]; HUN58_10470 (fragment) [QKS20307.1]; HUN58_00595 [QKS21882.1]; HUN58_09090 [QKS20060.1]; HUN58_01050 [QKS18666.1]; HUN58_14170 [QKS20907.1]; HUN58_14005 [QKS20876.1]; HUN58_09105 (fragment) [QKS20063.1]; HUN58_09095 (fragment) [QKS20061.1]; HUN58_14235 [QKS22149.1]; HUN58_20085 [QKS21858.1]
GT9 (3): HUN58_01030 [QKS18663.1]; HUN58_01070 [QKS18670.1]; HUN58_01040 [QKS21893.1]
GT20 (1): HUN58_14810 (OtsA) [QKS21025.1]
GT39 (1): HUN58_11170 [QKS20428.1]
GT51 (3): HUN58_07215 [QKS19736.1]; HUN58_13750 [QKS20833.1]; HUN58_12300 [QKS22109.1]
GT83 (1): HUN58_11240 [QKS20441.1]
GT119 (2): HUN58_15545 (FtsW) [QKS21155.1]; HUN58_03035 [QKS19017.1]
GTnc (8): HUN58_07310 [QKS19753.1]; HUN58_14320 [QKS20932.1]; HUN58_01045 [QKS18665.1]; HUN58_05905 [QKS19519.1]; HUN58_05895 [QKS19517.1]; HUN58_14195 (fragment) [QKS20911.1]; HUN58_13550 (fragment) [QKS20798.1]; HUN58_01085 [QKS18672.1]
PL31 (1): HUN58_16965 (fragment) [QKS21402.1]
CE7 (2): HUN58_08150 [QKS19902.1]; HUN58_11810 [QKS22097.1]
CE9 (2): HUN58_19725 (NagA) (fragment) [QKS22246.1]; HUN58_04870 (NagA) [QKS21954.1]
CE14 (1): HUN58_07865 (McA) [QKS19850.1]
CBM48+GH13 (3): HUN58_07040 (TreZ) [QKS19706.1]; HUN58_10660 (GlgX) [QKS20338.1]; HUN58_06270 (GlgB) [QKS21977.1]
CBM50+CBM50+CBM50+GH184 (1): HUN58_15485 [QKS22168.1]